L-homocysteine biosynthesis in Paenarthrobacter aurescens TC1

Class: Amino-acid biosynthesis. Proteins placed by automatic annotation (unreviewed entries).

Sub-pathway: L-homocysteine from S-adenosyl-L-homocysteine
Step 1 of 1: adenosylhomocysteinase (EC 3.13.2.1). Genes: ahcY (AAur_1316, A1R4D6)
  S-adenosyl-L-homocysteine + H2O = L-homocysteine + adenosine [RHEA:21708]
